Ectoine biosynthesis in Salisediminibacterium beveridgei

Class: Amine and polyamine biosynthesis. Proteins placed by automatic annotation (unreviewed entries).

Sub-pathway: L-ectoine from L-aspartate 4-semialdehyde
Step 1 of 3: diaminobutyrate--2-oxoglutarate transaminase (EC 2.6.1.76). Genes: ectB (BBEV_1634, A0A1D7QVG0)
  L-2,4-diaminobutanoate + 2-oxoglutarate = L-aspartate 4-semialdehyde + L-glutamate [RHEA:11160]
Step 2 of 3: diaminobutyrate acetyltransferase (EC 2.3.1.178). Genes: ectA (BBEV_1635, A0A1D7QVF4)
  L-2,4-diaminobutanoate + acetyl-CoA = (2S)-4-acetamido-2-aminobutanoate + CoA + H(+) [RHEA:16901]
Step 3 of 3: ectoine synthase (EC 4.2.1.108). Genes: ectC (BBEV_1633, A0A1D7QVE6)
  (2S)-4-acetamido-2-aminobutanoate = L-ectoine + H2O [RHEA:17281]
